7,8-dihydroneopterin triphosphate biosynthesis in Oryza meyeriana var. granulata

Class: Cofactor biosynthesis. Proteins placed by automatic annotation (unreviewed entries).

Sub-pathway: 7,8-dihydroneopterin triphosphate from GTP
Step 1 of 1: GTP cyclohydrolase I (EC 3.5.4.16). Genes: E2562_005071 (A0A6G1BS80)
  GTP + H2O = 7,8-dihydroneopterin 3'-triphosphate + formate + H(+) [RHEA:17473]
